UMP biosynthesis via de novo pathway in Planctopirus ephydatiae

Class: Pyrimidine metabolism. Proteins placed by automatic annotation (unreviewed entries).

Sub-pathway: (S)-dihydroorotate from bicarbonate
Step 1 of 3: carbamoyl-phosphate synthase (glutamine-hydrolyzing) (EC 6.3.5.5); glutaminase (EC 3.5.1.2). Genes: carA (Spb1_28520, A0A518GQN2)
  hydrogencarbonate + L-glutamine + 2 ATP + H2O = carbamoyl phosphate + L-glutamate + 2 ADP + phosphate + 2 H(+) [RHEA:18633]
  L-glutamine + H2O = L-glutamate + NH4(+) [RHEA:15889]
Step 1 of 3: carbamoyl-phosphate synthase (glutamine-hydrolyzing) (EC 6.3.5.5); carbamoyl-phosphate synthase (ammonia) (EC 6.3.4.16). Genes: carB (Spb1_11090, A0A518GKS3)
  hydrogencarbonate + L-glutamine + 2 ATP + H2O = carbamoyl phosphate + L-glutamate + 2 ADP + phosphate + 2 H(+) [RHEA:18633]
  hydrogencarbonate + NH4(+) + 2 ATP = carbamoyl phosphate + 2 ADP + phosphate + 2 H(+) [RHEA:18029]
Step 2 of 3: aspartate carbamoyltransferase (EC 2.1.3.2). Genes: pyrB (Spb1_30460, A0A518GR80)
  carbamoyl phosphate + L-aspartate = N-carbamoyl-L-aspartate + phosphate + H(+) [RHEA:20013]
Step 3 of 3: dihydroorotase (EC 3.5.2.3). Genes: pyrC_2 (Spb1_30470, A0A518GR97)
  (S)-dihydroorotate + H2O = N-carbamoyl-L-aspartate + H(+) [RHEA:24296]

Sub-pathway: UMP from orotate
Step 1 of 2: orotate phosphoribosyltransferase (EC 2.4.2.10). Genes: pyrE (Spb1_22010, A0A518GNQ9)
  orotidine 5'-phosphate + diphosphate = orotate + 5-phospho-alpha-D-ribose 1-diphosphate [RHEA:10380]
Step 2 of 2: orotidine-5'-phosphate decarboxylase (EC 4.1.1.23). Genes: pyrF (Spb1_36600, A0A518GT12)
  orotidine 5'-phosphate + H(+) = UMP + CO2 [RHEA:11596]

Not placed at a step:
Member. Genes: pyrD (Spb1_16440, A0A518GMD2)
  (S)-dihydroorotate + A = orotate + AH2 [RHEA:18073]
Other members. Genes: pyrK (Spb1_06840, A0A518GJQ6)
